Polyketide sugar unit biosynthesis - Nocardioides seonyuensis
KEGG pathway nsn00523
Organism: Nocardioides seonyuensis (Prokaryotes > Bacteria > Actinomycetota > Nocardioides)
Projected from a reference pathway through KEGG orthologs, so not all of it need apply to this organism.
Only part of this genome's gene assignments is listed here.
Class: Metabolism > Metabolism of terpenoids and polyketides

dTDP-L-Rha biosynthesis, Glc-1P => dTDP-L-Rha (module M00793, complete in this genome)
1) D-Glucose 1-phosphate => dTDP-glucose. dTTP + D-Glucose 1-phosphate <=> Diphosphate + dTDP-glucose (R02328, EC 2.7.7.24). Catalysed by glucose-1-phosphate thymidylyltransferase: rfbA (EXE58_10770).
2) dTDP-glucose => dTDP-4-oxo-6-deoxy-D-glucose. dTDP-glucose <=> dTDP-4-oxo-6-deoxy-D-glucose + H2O (R06513, EC 4.2.1.46). Catalysed by dTDP-glucose 4,6-dehydratase: rfbB (EXE58_10760).
3) dTDP-4-oxo-6-deoxy-D-glucose <=> dTDP-4-dehydro-beta-L-rhamnose (R06514, EC 5.1.3.13). Catalysed by dTDP-4-dehydrorhamnose 3,5-epimerase/reductase: EXE58_10755.
4) dTDP-4-dehydro-beta-L-rhamnose => dTDP-L-rhamnose. dTDP-L-rhamnose + NADP+ <=> dTDP-4-dehydro-beta-L-rhamnose + NADPH + H+ (R02777, EC 1.1.1.133). Catalysed by dTDP-4-dehydrorhamnose 3,5-epimerase/reductase: EXE58_10755.

Further reactions
- dTDP-6-deoxy-beta-L-talose <=> dTDP-L-rhamnose (R10279, EC 5.1.3.25). Catalysed by dTDP-L-rhamnose 4-epimerase: EXE58_09220.

Modules complete in this genome
- dTDP-L-Rha biosynthesis, Glc-1P => dTDP-L-Rha (M00793)
